Urea degradation in Amycolatopsis xylanica

Class: Nitrogen metabolism. Proteins placed by automatic annotation (unreviewed entries).

Sub-pathway: CO(2) and NH(3) from urea (urease route)
Step 1 of 1: urease (EC 3.5.1.5). Genes: ureC (SAMN05421504_10281, A0A1H2YC67), ureA (SAMN05421504_10283, A0A1H2YD14), SAMN05421504_103152 (A0A1H3CTT8), ureC (SAMN05421504_103151, A0A1H3CTX3)
  urea + 2 H2O + H(+) = hydrogencarbonate + 2 NH4(+) [RHEA:20557]
